Serotonin biosynthesis in Steatornis caripensis

Class: Aromatic compound metabolism. Proteins placed by automatic annotation (unreviewed entries).

Sub-pathway: serotonin from L-tryptophan
Step 1 of 2: tryptophan 5-monooxygenase (EC 1.14.16.4). Genes: Tph1 (STECAR_R12391, A0A7K6WL93)
  (6R)-L-erythro-5,6,7,8-tetrahydrobiopterin + L-tryptophan + O2 = 5-hydroxy-L-tryptophan + (4aS,6R)-4a-hydroxy-L-erythro-5,6,7,8-tetrahydrobiopterin [RHEA:16709]
